MapMan bin: Cytoskeleton organisation > actin and tubulin folding > CCT chaperonin folding complex
Species: Chenopodium quinoa
Database: MapMan bin assignment (PLAZA 5.0)
Identifier: 20.3.1
Parent bin: Cytoskeleton organisation > actin and tubulin folding
Child terms with annotated genes: Cytoskeleton organisation > actin and tubulin folding > CCT chaperonin folding complex > subunit alpha (CCT1) (2); Cytoskeleton organisation > actin and tubulin folding > CCT chaperonin folding complex > subunit beta (CCT2) (2); Cytoskeleton organisation > actin and tubulin folding > CCT chaperonin folding complex > subunit gamma (CCT3) (2); Cytoskeleton organisation > actin and tubulin folding > CCT chaperonin folding complex > subunit delta (CCT4) (2); Cytoskeleton organisation > actin and tubulin folding > CCT chaperonin folding complex > subunit epsilon (CCT5) (2); Cytoskeleton organisation > actin and tubulin folding > CCT chaperonin folding complex > subunit zeta (CCT6) (2); Cytoskeleton organisation > actin and tubulin folding > CCT chaperonin folding complex > subunit eta (CCT7) (2); Cytoskeleton organisation > actin and tubulin folding > CCT chaperonin folding complex > subunit theta (CCT8) (2)

Cytoskeleton organisation > actin and tubulin folding > CCT chaperonin folding complex > subunit alpha (CCT1) (2):
- LOC110702648 (T-complex protein 1 subunit alpha)
- LOC110688656 (T-complex protein 1 subunit alpha-like)

Cytoskeleton organisation > actin and tubulin folding > CCT chaperonin folding complex > subunit beta (CCT2) (2):
LOC110718237, LOC110738711

Cytoskeleton organisation > actin and tubulin folding > CCT chaperonin folding complex > subunit gamma (CCT3) (2):
- LOC110701342 (T-complex protein 1 subunit gamma-like)
- LOC110736676 (T-complex protein 1 subunit gamma)

Cytoskeleton organisation > actin and tubulin folding > CCT chaperonin folding complex > subunit delta (CCT4) (2):
- LOC110694510 (T-complex protein 1 subunit delta)
- LOC110702959 (T-complex protein 1 subunit delta-like)

Cytoskeleton organisation > actin and tubulin folding > CCT chaperonin folding complex > subunit epsilon (CCT5) (2):
- LOC110709998 (T-complex protein 1 subunit epsilon)
- LOC110712570 (T-complex protein 1 subunit epsilon)

Cytoskeleton organisation > actin and tubulin folding > CCT chaperonin folding complex > subunit zeta (CCT6) (2):
- LOC110688172 (T-complex protein 1 subunit zeta 1-like)
- LOC110683561 (T-complex protein 1 subunit zeta 1)

Cytoskeleton organisation > actin and tubulin folding > CCT chaperonin folding complex > subunit eta (CCT7) (2):
LOC110694093, LOC110737860

Cytoskeleton organisation > actin and tubulin folding > CCT chaperonin folding complex > subunit theta (CCT8) (2):
- LOC110707535 (T-complex protein 1 subunit theta-like)
- LOC110704762 (T-complex protein 1 subunit theta-like)
